One subsystem of Path2Models BMID000000142224, a genome-scale metabolic model of Kazachstania africana (strain ATCC 22294 / BCRC 22015 / CBS 2517 / CECT 1963 / NBRC 1671 / NRRL Y-8276): 1 reaction and 1 gene.
The model assigns no subsystems; reactions are grouped by the KEGG pathway of their KEGG reaction, so a group may be only a fragment of its pathway. Arrows are two-way because the pipeline did not curate directions.

1. Acetyl-CoA:carbon-dioxide ligase (ADP-forming), EC 6.4.1.2
   H(+) + malonyl-CoA(5-) + ADP + phosphate <=> acetyl-CoA(4-) + ATP + bicarbonate  (intracellular)
   Genes: KAFR0J02440

Subsystem: Aflatoxin biosynthesis